Organism: Candidatus Methylopumilus turicensis. Proteins placed by automatic annotation (unreviewed entries).

Sub-pathway: protein N(6)-(lipoyl)lysine from octanoyl-[acyl-carrier-protein]
Step 1 of 2: lipoyl(octanoyl) transferase (EC 2.3.1.181). Genes: lipB (BN1209_1720, A0A0B7IWS7)
  octanoyl-[ACP] + L-lysyl-[protein] = N(6)-octanoyl-L-lysyl-[protein] + holo-[ACP] + H(+) [RHEA:17665]
Step 2 of 2: lipoyl synthase (EC 2.8.1.8). Genes: lipA (BN1209_1719, A0A0B7IX20)
  [[Fe-S] cluster scaffold protein carrying a second [4Fe-4S](2+) cluster] + N(6)-octanoyl-L-lysyl-[protein] + 2 oxidized [2Fe-2S]-[ferredoxin] + 2 S-adenosyl-L-methionine + 4 H(+) = [[Fe-S] cluster scaffold protein] + N(6)-[(R)-dihydrolipoyl]-L-lysyl-[protein] + 4 Fe(3+) + 2 hydrogen sulfide + 2 5'-deoxyadenosine + 2 L-methionine + 2 reduced [2Fe-2S]-[ferredoxin] [RHEA:16585]

Pathway: protein lipoylation via endogenous pathway (protein modification) in Candidatus Methylopumilus turicensis.
